MapMan bin: Cell cycle organisation > mitosis and meiosis > metaphase to anaphase transition > Anaphase-Promoting Complex/Cyclosome (APC/C)-dependent ubiquitination > regulatory protein (OSD1/UVI4)
Species: Marchantia polymorpha
Database: MapMan bin assignment (PLAZA 5.0)
Identifier: 13.3.3.1.5
Parent bin: Cell cycle organisation > mitosis and meiosis > metaphase to anaphase transition > Anaphase-Promoting Complex/Cyclosome (APC/C)-dependent ubiquitination

Genes assigned to this bin (3):
- Mapoly0005s0010
- Mapoly0055s0064
- Mapoly0055s0063
